UMP biosynthesis via de novo pathway in Bradyrhizobium shewense

Class: Pyrimidine metabolism. Proteins placed by automatic annotation (unreviewed entries).

Sub-pathway: (S)-dihydroorotate from bicarbonate
Step 1 of 3: carbamoyl-phosphate synthase (glutamine-hydrolyzing) (EC 6.3.5.5); glutaminase (EC 3.5.1.2). Genes: carA (GA0061098_1008145, A0A1C3WL87)
  hydrogencarbonate + L-glutamine + 2 ATP + H2O = carbamoyl phosphate + L-glutamate + 2 ADP + phosphate + 2 H(+) [RHEA:18633]
  L-glutamine + H2O = L-glutamate + NH4(+) [RHEA:15889]
Step 1 of 3: carbamoyl-phosphate synthase (glutamine-hydrolyzing) (EC 6.3.5.5); carbamoyl-phosphate synthase (ammonia) (EC 6.3.4.16). Genes: carB (GA0061098_1008152, A0A1C3WLE3)
  hydrogencarbonate + L-glutamine + 2 ATP + H2O = carbamoyl phosphate + L-glutamate + 2 ADP + phosphate + 2 H(+) [RHEA:18633]
  hydrogencarbonate + NH4(+) + 2 ATP = carbamoyl phosphate + 2 ADP + phosphate + 2 H(+) [RHEA:18029]
Step 2 of 3: aspartate carbamoyltransferase (EC 2.1.3.2). Genes: pyrB (GA0061098_104219, A0A1C3XT94)
  carbamoyl phosphate + L-aspartate = N-carbamoyl-L-aspartate + phosphate + H(+) [RHEA:20013]

Sub-pathway: orotate from (S)-dihydroorotate (quinone route)
Step 1 of 1: dihydroorotate dehydrogenase (quinone) (EC 1.3.5.2). Genes: pyrD (GA0061098_102623, A0A1C3XQ46)
  (S)-dihydroorotate + a quinone = orotate + a quinol [RHEA:30187]

Sub-pathway: UMP from orotate
Step 1 of 2: orotate phosphoribosyltransferase (EC 2.4.2.10). Genes: pyrE (GA0061098_10263, A0A1C3XQ24)
  orotidine 5'-phosphate + diphosphate = orotate + 5-phospho-alpha-D-ribose 1-diphosphate [RHEA:10380]
Step 2 of 2: orotidine-5'-phosphate decarboxylase (EC 4.1.1.23). Genes: pyrF (GA0061098_1013224, A0A1C3XB13)
  orotidine 5'-phosphate + H(+) = UMP + CO2 [RHEA:11596]
